EMBL GEMs Lactobacillus rennini DSM 20253: Exchange and demand reactions
Organism: Lactobacillus rennini DSM 20253
139 reactions.

Boundary reactions, extracellular space, both ways: D-Glucose; H2O; 1,3-Propanediol; Meso-2,6-Diaminoheptanedioate; H+; 2 Hydroxymethyl phenol; 2-Phosphoglycolate; L-Leucine; 3 Hydroxyphenylacetic acid; Chloride; L-alanine-D-glutamate-meso-2,6-diaminoheptanedioate-D-alanine; L Arabinitol; 4-Aminobutanoate; Acetaldehyde; Acetate; Choline; N-Acetylmuramate; N-Acetylneuraminate; Phosphate; Ammonium; Aminoimidazole-riboside; 2-Oxoglutarate; L-Malate; D-Alanyl-D-alanine; L-Cysteine; D-Alanine; L-Glutamine; Glycine; L-Serine; L-Arginine; Allantoin; Cys-Gly; N-Acetyl-D-glucosamine(anhydrous)N-Acetylmuramic acid; D Arabinose; Fe3+; Arbutin; L-Lysine; Ornithine; Potassium; L-Proline; Cellobiose; Methanol; Alpha Methyl D glucoside; Beta Methylglucoside; Butyrate (n-C4:0); Benzyl alcohol; Benzoate; Calcium; Choline sulfate; Citrate; Magnesium; Mn2+; Co2+; Zinc; Succinate; CO2; Coenzyme A; Core oligosaccharide lipid A; L-Carnitine; Cytosine; Cu2+; O2; L-Glutamate; Cytidine; Diacetyl; Deoxycytidine; D-Lactate; Dimethyl sulfide; Dimethyl sulfoxide; Deoxyribose; D-Serine; D-Galacturonate; Ethanolamine; D-Fructose 6-phosphate; Fe2+; Folate; D-Fructose; Fumarate; D-Glucose 6-phosphate; D-Glucosamine 6-phosphate; D-Gluconate; D Gluconate; D-Glucuronate; D-Glyceraldehyde; Glycine betaine; Glycolate; Glycerol; Guanine; Hydrogen sulfide; L-Histidine; 4-Hydroxyphenylacetate; Hydroquinone; Hypoxanthine; Isocitrate; Myo-Inositol; KDO(2)-lipid IV(A); Lactose; L-Lactate; Maltoheptaose; D-Mannose 6-phosphate; D-Mannose; 2(alpha-D-Mannosyl)-D-glycerate; Two linked disacharide pentapeptide murein units (uncrosslinked, middle of chain); Two disacharide linked murein units, pentapeptide crosslinked tetrapeptide (A2pm->D-ala) (middle of chain); Two disacharide linked murein units, pentapeptide corsslinked tripeptide (A2pm->A2pm) (middle of chain); Three linked disacharide pentapeptide murein units (uncrosslinked, middle of chain); Three disacharide linked murein units (pentapeptide crosslinked tetrapeptide (A2pm->D-ala) tetrapeptide corsslinked tetrapeptide (A2pm->D-ala)) (middle of chain); Melibiose; L-Methionine; L Methionine S oxide; L methionine R oxide; Molybdate; Undecaprenyl-diphospho-N-acetylmuramoyl-(N-acetylglucosamine)-L-ala-D-glu-meso-2,6-diaminopimeloyl-D-ala-D-ala; Undecaprenyl diphosphate; NMN; Nitrite; Nitrate; Uridine; Putrescine; Urate; L-Tryptophan; L-Tyrosine; L-Valine; Spermidine; Urea; D-Ribose; L-Rhamnose; Salicin; D-Sorbitol; Sulfur; Sucrose; Thiamin; Thymidine; Undecaprenyl phosphate; Uracil; Xanthine; D-Xylose.

Boundary reactions, cytosol, leaves the system: 5'-deoxyribose; Bis-molybdopterin guanine dinucleotide.